GMP biosynthesis in Pseudozyma flocculosa

Class: Purine metabolism. Proteins placed by automatic annotation (unreviewed entries).

Sub-pathway: GMP from XMP (L-Gln route)
Step 1 of 1: GMP synthase (glutamine-hydrolyzing) (EC 6.3.5.2). Genes: PSFLO_04125 (A0A5C3F3Z1)
  XMP + L-glutamine + ATP + H2O = GMP + L-glutamate + AMP + diphosphate + 2 H(+) [RHEA:11680]
